1,4-dihydroxy-2-naphthoate biosynthesis in Hymenobacter gelipurpurascens

Class: Quinol/quinone metabolism. Proteins placed by automatic annotation (unreviewed entries).

Sub-pathway: 1,4-dihydroxy-2-naphthoate from chorismate
Step 2 of 7: 2-succinyl-5-enolpyruvyl-6-hydroxy-3-cyclohexene-1-carboxylic-acid synthase (EC 2.2.1.9). Genes: menD (SAMN06265337_0102, A0A212T0X0)
  isochorismate + 2-oxoglutarate + H(+) = 5-enolpyruvoyl-6-hydroxy-2-succinyl-cyclohex-3-ene-1-carboxylate + CO2 [RHEA:25593]
Step 6 of 7: 1,4-dihydroxy-2-naphthoyl-CoA synthase (EC 4.1.3.36). Genes: menB (SAMN06265337_0101, A0A212T0W8)
  2-succinylbenzoyl-CoA + H(+) = 1,4-dihydroxy-2-naphthoyl-CoA + H2O [RHEA:26562]
